Organism: Catellatospora citrea. Proteins placed by automatic annotation (unreviewed entries).

Member: glucosamine-1-phosphate N-acetyltransferase (EC 2.3.1.157); UDP-N-acetylglucosamine diphosphorylase (EC 2.7.7.23). Genes: glmU (Cci01nite_23880, A0A8J3KJX3)
  alpha-D-glucosamine 1-phosphate + acetyl-CoA = N-acetyl-alpha-D-glucosamine 1-phosphate + CoA + H(+) [RHEA:13725]
  N-acetyl-alpha-D-glucosamine 1-phosphate + UTP + H(+) = UDP-N-acetyl-alpha-D-glucosamine + diphosphate [RHEA:13509]

Pathway: LPS lipid A biosynthesis (bacterial outer membrane biogenesis) in Catellatospora citrea.
